Hydrogen sulfide biosynthesis in Salinimicrobium catena

Class: Sulfur metabolism. Proteins placed by automatic annotation (unreviewed entries).

Sub-pathway: sulfite from sulfate
Step 2 of 3: adenylyl-sulfate kinase (EC 2.7.1.25). Genes: cysC (SAMN04488034_102313, A0A1H5LJL9)
  adenosine 5'-phosphosulfate + ATP = 3'-phosphoadenylyl sulfate + ADP + H(+) [RHEA:24152]
